Lipoprotein biosynthesis (signal peptide cleavage) in Fusobacterium gonidiaformans 3-1-5R

Class: Protein modification. Proteins placed by automatic annotation (unreviewed entries).

Other members. Genes: lspA (FSBG_01154, E5BGN4)
